EMBL GEMs Bacillus cohnii NBRC 15565: Methionine Metabolism
Organism: Bacillus cohnii NBRC 15565
13 reactions and 8 genes.
The model file names no subsystems; reactions are grouped by the subsystem or pathway that their identifiers have in BiGG, VMH, KEGG or MetaCyc, so a group may be only a fragment of its pathway.

1. 1 2 dihydroxy 3 keto 5 methylthiopentene dioxygenase  2 keto 4 methylthiobutyrate (DKMD2K)
   O2 + 1 2 dihydroxy 3 keto 5 methylthiopentene => Formate + 2-keto-4-methylthiobutyrate  (cytosol)
   Genes: WP_066412533.1

2. Homoserine O trans acetylase (HSERTA), EC 2.3.1.31
   Acetyl-CoA + L-Homoserine <=> CoA + O Acetyl L homoserine  (cytosol)
   Genes: WP_066415766.1 or WP_066415769.1

3. O acetylhomoserine  thiol  lyase (AHSERL2), EC 2.5.1.49
   Hydrogen sulfide + O Acetyl L homoserine => Acetate + H+ + L-Homocysteine  (cytosol)
   Genes: WP_066415769.1

4. Homoserine O-succinyltransferase (HSST), EC 2.3.1.46
   L-Homoserine + Succinyl-CoA => CoA + O-Succinyl-L-homoserine  (cytosol)

5. O-succinylhomoserine lyase (L-cysteine) (SHSL1), EC 2.5.1.48
   L-Cysteine + O-Succinyl-L-homoserine => L-Cystathionine + H+ + Succinate  (cytosol)
   Genes: WP_066415769.1

6. Cystathionine b-lyase (CYSTL), EC 4.4.1.8
   L-Cystathionine + H2O => L-Homocysteine + Ammonium + Pyruvate  (cytosol)
   Genes: WP_066418980.1

7. O-succinylhomoserine lyase (H2S) (SHSL2r), EC 2.5.1.48
   Hydrogen sulfide + O-Succinyl-L-homoserine => H+ + L-Homocysteine + Succinate  (cytosol)
   Genes: WP_066415769.1

8. Methionine adenosyltransferase (METAT), EC 2.5.1.6
   ATP + H2O + L-Methionine => S-Adenosyl-L-methionine + Phosphate + Diphosphate  (cytosol)
   Genes: WP_066415545.1

9. Cytosine 5 methyltransferase (CYTOM), EC 2.1.1.37
   S-Adenosyl-L-methionine + Cytosine <=> S-Adenosyl-L-homocysteine + H+ + 5-Methylcytosine  (cytosol)

10. S-adenosylhomocysteine nucleosidase (AHCYSNS), EC 3.2.2.9
   S-Adenosyl-L-homocysteine + H2O => Adenine + S-Ribosyl-L-homocysteine  (cytosol)
   Genes: WP_066414838.1

11. S-ribosylhomocysteine cleavage enzyme (RHCCE), EC 4.4.1.21
   S-Ribosyl-L-homocysteine => 4,5-dihydroxy-2,3-pentanedione + L-Homocysteine  (cytosol)
   Genes: WP_066415571.1

12. 4,5-dihydroxy-2,3-pentanedione cyclization (spontaneous) (DHPTDCs)
   4,5-dihydroxy-2,3-pentanedione => H2O + 4-hydroxy-5-methyl-3(2H)-furanone  (cytosol)
   Genes: none (spontaneous)

13. Methionine g lyase (METGL), EC 4.4.1.11
   H2O + L-Methionine => 2-Oxobutanoate + Ammonium + Methanethiol  (cytosol)
   Genes: WP_066413141.1